Organism: Zobellia amurskyensis. Proteins placed by automatic annotation (unreviewed entries).

Member: UDP-3-O-(3-hydroxymyristoyl)glucosamine N-acyltransferase (EC 2.3.1.191). Genes: lpxD (D9O36_18355, A0A7X3D317), lpxD (D9O36_18870, A0A7X3D393)
  a UDP-3-O-[(3R)-3-hydroxyacyl]-alpha-D-glucosamine + a (3R)-hydroxyacyl-[ACP] = a UDP-2-N,3-O-bis[(3R)-3-hydroxyacyl]-alpha-D-glucosamine + holo-[ACP] + H(+) [RHEA:53836]

Pathway: LPS lipid A biosynthesis (bacterial outer membrane biogenesis) in Zobellia amurskyensis.
